One subsystem of Halomonas_stevensii_CORRECTED (javiersolerasanchez/TFG_MicrobialCommunity), a genome-scale metabolic model of Vreelandella stevensii: 5 reactions.
The model file names no subsystems; reactions are grouped by the subsystem or pathway that their identifiers have in BiGG, VMH, KEGG or MetaCyc, so a group may be only a fragment of its pathway.

- NADPH [cytosol_0] + O2 [cytosol_0] + H+ [cytosol_0] + Campestanol [cytosol] ⇌ H2O [cytosol_0] + NADP [cytosol_0] + 6-Deoxocathasterone [cytosol]. Reaction Added from: gene association: original name:Campesterol,NADPH:brassinosteroid C22alpha-hydroxylase added from:Halomonas_stevensii_SEED_model (EC 1.14.13.-), no gene assigned.
- NADPH [cytosol_0] + O2 [cytosol_0] + H+ [cytosol_0] + Campest-4-en-3-one [cytosol] → H2O [cytosol_0] + NADP [cytosol_0] + 22alpha-Hydroxy-campest-4-en-3-one [cytosol]. Reaction Added from: gene association: original name:Campest-4-en-3-one,NADPH:brassinosteroid C22alpha-hydroxylase added from:Halomonas_stevensii_SEED_model (EC 1.14.13.-), no gene assigned.
- NADPH [cytosol_0] + O2 [cytosol_0] + H+ [cytosol_0] + 5alpha-Campestan-3-one [cytosol] → H2O [cytosol_0] + NADP [cytosol_0] + 22alpha-Hydroxy-5alpha-campestan-3-one [cytosol]. Reaction Added from: gene association: original name:5alpha-Campestan-3-one,NADPH:brassinosteroid C22alpha-hydroxylase added from:Halomonas_stevensii_SEED_model (EC 1.14.13.-), no gene assigned.
- NADPH [cytosol_0] + O2 [cytosol_0] + H+ [cytosol_0] + 6-Oxocampestanol [cytosol] ⇌ H2O [cytosol_0] + NADP [cytosol_0] + Cathasterone [cytosol]. Reaction Added from: gene association: original name:6-Oxocampestanol,NADPH:brassinosteroid C22alpha-hydroxylase added from:Halomonas_stevensii_SEED_model (EC 1.14.13.-), no gene assigned.
- NADPH [cytosol_0] + O2 [cytosol_0] + H+ [cytosol_0] + Campesterol [cytosol] ⇌ H2O [cytosol_0] + NADP [cytosol_0] + 22alpha-Hydroxy-campesterol [cytosol]. Reaction Added from: gene association: original name:Campesterol,NADPH:brassinosteroid C22alpha-hydroxylase added from:Halomonas_stevensii_SEED_model (EC 1.14.13.-), no gene assigned.

Subsystem: Brassinosteroid biosynthesis